Nitrogen metabolism in Glycomyces sambucus CGMCC 4 3147
Subsystem of EMBL GEMs Glycomyces sambucus CGMCC 4 3147, a genome-scale metabolic model of Glycomyces sambucus CGMCC 4 3147. It holds 7 reactions and 7 genes.
The model file names no subsystems; reactions are grouped by the subsystem or pathway that their identifiers have in BiGG, VMH, KEGG or MetaCyc, so a group may be only a fragment of its pathway.

- Allantoin + H2O → Allantoate + H+ in the cytosol. Allantoinase (EC 3.5.2.5), encoded by WP_091052057.1 or WP_091053838.1.
- CO2 + H2O ⇌ Carbonic acid in the cytosol. Carboxylic acid dissociation, encoded by WP_091044213.1.
- NADH + 2 Nitric oxide + 2 O2 → H+ + NAD+ + 2 Nitrate in the cytosol. Nitric oxide dioxygenase (EC 1.14.12.17), encoded by WP_091050493.1.
- NADPH + 2 Nitric oxide + 2 O2 → H+ + NADP+ + 2 Nitrate in the cytosol. Nitric oxide dioxygenase (EC 1.14.12.17), encoded by WP_091050493.1.
- 4 H+ + 3 NADH + Nitrite → H2O + 3 NAD+ + Ammonium hydroxide in the cytosol. Nitrite reductase (NADH), encoded by WP_091053566.1 and WP_091053567.1 and WP_091053599.1.
- 4 H+ + 3 NADPH + Nitrite → H2O + 3 NADP+ + Ammonium hydroxide in the cytosol. Nitrite reductase (NADPH) (EC 1.7.1.4), encoded by WP_091053566.1 and WP_091053567.1 and WP_091053599.1.
- 2 H+ + H2O + (-)-Ureidoglycolate → CO2 + Glyoxylate + 2 Ammonium in the cytosol. Ureidoglycolate hydrolase (EC 3.5.3.19), no gene assigned.